# RNA biosynthesis > RNA polymerase II-dependent transcription > transcription co-activation > TFIId complex > TATA-box-binding component

Organism: Carpinus fangiana
Source: MapMan bin assignment (PLAZA 5.0)

Genes assigned to this bin (2):
- Cfa009536
- Cfa009542

Identifier: 15.3.4.2.1
Parent bin: RNA biosynthesis > RNA polymerase II-dependent transcription > transcription co-activation > TFIId complex
